Organism: Aegilops tauschii
Source: MapMan bin assignment (PLAZA 5.0)

Genes assigned to this bin (1):
- AET5Gv20670500

MapMan bin: Protein homeostasis > ubiquitin-proteasome system > 26S proteasome > 20S core particle > alpha-type components > component alpha type-7
Identifier: 19.2.5.1.1.7
Parent bin: Protein homeostasis > ubiquitin-proteasome system > 26S proteasome > 20S core particle > alpha-type components
